# Galactose metabolism - Streptomyces seoulensis
KEGG pathway sseo00052
Organism: Streptomyces seoulensis (Prokaryotes > Bacteria > Actinomycetota > Streptomyces)
Genes are placed on KEGG's reference pathway by orthology. The organism may not use every step.
Class: Metabolism > Carbohydrate metabolism

[Galactose degradation, Leloir pathway, galactose => alpha-D-glucose-1P (module M00632, complete in this genome)]
Step 1: D-Galactose <=> alpha-D-Galactose (R10619, EC 5.1.3.3). Catalysed by aldose 1-epimerase: D0Z67_08575, D0Z67_15440.
Step 2: alpha-D-Galactose => alpha-D-Galactose 1-phosphate. ATP + alpha-D-Galactose <=> ADP + alpha-D-Galactose 1-phosphate (R01092, EC 2.7.1.6). Catalysed by galactokinase: galK (D0Z67_11790).
Step 3: alpha-D-Galactose 1-phosphate + UDP-glucose <=> UDP-alpha-D-galactose + D-Glucose 1-phosphate. UDP-glucose + alpha-D-Galactose 1-phosphate <=> D-Glucose 1-phosphate + UDP-alpha-D-galactose (R00955, EC 2.7.7.12). Catalysed by UDPglucose--hexose-1-phosphate uridylyltransferase: galT (D0Z67_11800).
Step 4: UDP-alpha-D-galactose <=> UDP-glucose. UDP-glucose <=> UDP-alpha-D-galactose (R00291, EC 5.1.3.2). Catalysed by UDP-glucose 4-epimerase: galE (D0Z67_24760), galE (D0Z67_09370), galE (D0Z67_11795), D0Z67_16455.

[Further reactions]
D-Galactonate => 2-Dehydro-3-deoxy-D-galactonate. D-Galactonate <=> 2-Dehydro-3-deoxy-D-galactonate + H2O (R03033, EC 4.2.1.6). Catalysed by galactonate dehydratase: D0Z67_26000, D0Z67_08605.
D-Tagatose 6-phosphate <=> D-Tagatose 1,6-bisphosphate. D-Tagatose 6-phosphate + ATP <=> D-Tagatose 1,6-bisphosphate + ADP (R03236, EC 2.7.1.11). Catalysed by ATP-dependent phosphofructokinase / diphosphate-dependent phosphofructokinase: D0Z67_20250, D0Z67_03180, D0Z67_07435.
alpha-D-Glucose <=> alpha-D-Glucose 6-phosphate. ATP + alpha-D-Glucose <=> ADP + alpha-D-Glucose 6-phosphate (R01786, EC 2.7.1.2). Catalysed by glucokinase: D0Z67_07485, D0Z67_02270, D0Z67_12990, D0Z67_23685.
Galactan => D-Galactose. Galactan + H2O <=> D-Galactose + Galactan (R01105, EC 3.2.1.23). Catalysed by beta-galactosidase: D0Z67_26425.
alpha-D-Galactosyl-(1->3)-1D-myo-inositol <=> D-Galactose + myo-Inositol. alpha-D-Galactosyl-(1->3)-1D-myo-inositol + H2O <=> myo-Inositol + D-Galactose (R01194, EC 3.2.1.22). Catalysed by alpha-galactosidase: D0Z67_26430, D0Z67_02265.
Raffinose => Sucrose. Raffinose + H2O <=> D-Galactose + Sucrose (R01103, EC 3.2.1.22). Catalysed by alpha-galactosidase: D0Z67_26430, D0Z67_02265.
Sucrose => D-Glucose + D-Fructose. Sucrose + H2O <=> D-Fructose + D-Glucose (R00801, EC 3.2.1.20). Catalysed by alpha-glucosidase: D0Z67_24490, D0Z67_03880, D0Z67_07965, D0Z67_15200.
Melibiose => D-Galactose + D-Glucose. Melibiose + H2O <=> D-Galactose + D-Glucose (R01101, EC 3.2.1.22). Catalysed by alpha-galactosidase: D0Z67_26430, D0Z67_02265.
Stachyose => D-Galactose + Raffinose. Stachyose + H2O <=> Raffinose + D-Galactose (R03634, EC 3.2.1.22). Catalysed by alpha-galactosidase: D0Z67_26430, D0Z67_02265.
D-Gal alpha 1->6D-Gal alpha 1->6D-Glucose => Melibiose + D-Galactose. D-Gal alpha 1->6D-Gal alpha 1->6D-Glucose + H2O <=> D-Galactose + Melibiose (R05549, EC 3.2.1.22). Catalysed by alpha-galactosidase: D0Z67_26430, D0Z67_02265.
D-Glucose 1-phosphate <=> UDP-glucose. UTP + D-Glucose 1-phosphate <=> Diphosphate + UDP-glucose (R00289, EC 2.7.7.9). Catalysed by UTP--glucose-1-phosphate uridylyltransferase: galU (D0Z67_12025).
D-Glucose 1-phosphate <=> alpha-D-Glucose 6-phosphate (R00959, EC 5.4.2.2). Catalysed by phosphoglucomutase: D0Z67_28590.
3-beta-D-Galactosyl-sn-glycerol <=> Glycerol + D-Galactose. 3-beta-D-Galactosyl-sn-glycerol + H2O <=> D-Galactose + Glycerol (R01104, EC 3.2.1.22). Catalysed by alpha-galactosidase: D0Z67_26430, D0Z67_02265.
Epimelibiose <=> D-Mannose + D-Galactose. Epimelibiose + H2O <=> D-Mannose + D-Galactose (R01329, EC 3.2.1.22). Catalysed by alpha-galactosidase: D0Z67_26430, D0Z67_02265.
Melibiitol <=> D-Sorbitol + D-Galactose. Melibiitol + H2O <=> D-Sorbitol + D-Galactose (R02926, EC 3.2.1.22). Catalysed by alpha-galactosidase: D0Z67_26430, D0Z67_02265.

[Modules complete in this genome]
Galactose degradation, Leloir pathway, galactose => alpha-D-glucose-1P (M00632)
UDP-Gal biosynthesis, Gal => UDP-Gal (M00554)
